Dimethylallyl diphosphate biosynthesis in Chamaesiphon minutus PCC 6605

Class: Isoprenoid biosynthesis. Proteins placed by automatic annotation (unreviewed entries).

Sub-pathway: dimethylallyl diphosphate from (2E)-4-hydroxy-3-methylbutenyl diphosphate
Step 1 of 1: 4-hydroxy-3-methylbut-2-enyl diphosphate reductase (EC 1.17.7.4). Genes: ispH (Cha6605_4953, K9UN62)
  isopentenyl diphosphate + 2 oxidized [2Fe-2S]-[ferredoxin] + H2O = (2E)-4-hydroxy-3-methylbut-2-enyl diphosphate + 2 reduced [2Fe-2S]-[ferredoxin] + 2 H(+) [RHEA:24488]
  dimethylallyl diphosphate + 2 oxidized [2Fe-2S]-[ferredoxin] + H2O = (2E)-4-hydroxy-3-methylbut-2-enyl diphosphate + 2 reduced [2Fe-2S]-[ferredoxin] + 2 H(+) [RHEA:24825]
